MapMan bin: RNA biosynthesis > transcriptional regulation > transcription factor (GeBP)
Species: Malus domestica
Database: MapMan bin assignment (PLAZA 5.0)
Identifier: 15.5.28
Parent bin: RNA biosynthesis > transcriptional regulation

Genes assigned to this bin (7):
MD05G1034900, MD09G1103400, MD12G1236500, MD04G1219400, MD09G1264200, MD05G1335900, MD12G1236400
